FAD biosynthesis in Flavobacterium cupreum

Class: Cofactor biosynthesis. Proteins placed by automatic annotation (unreviewed entries).

Sub-pathway: FAD from FMN
Step 1 of 1: FAD synthase (EC 2.7.7.2); riboflavin kinase (EC 2.7.1.26). Genes: D0817_14050 (A0A434A5Q6)
  FMN + ATP + H(+) = FAD + diphosphate [RHEA:17237]
  riboflavin + ATP = FMN + ADP + H(+) [RHEA:14357]
